Cellular respiration > oxidative phosphorylation > cytochrome c > CCM cytochrome c maturation system (system I) > CcmABC complex
Marchantia polymorpha, MapMan bin assignment (PLAZA 5.0)

Identifier: 2.4.4.2.1
Parent bin: Cellular respiration > oxidative phosphorylation > cytochrome c > CCM cytochrome c maturation system (system I)
Child terms with annotated genes: Cellular respiration > oxidative phosphorylation > cytochrome c > CCM cytochrome c maturation system (system I) > CcmABC complex > ATP-binding component CcmA (1)

Cellular respiration > oxidative phosphorylation > cytochrome c > CCM cytochrome c maturation system (system I) > CcmABC complex > ATP-binding component CcmA (1):
Mapoly0096s0064
